FAD biosynthesis in Candidatus Galacturonatibacter soehngenii

Class: Cofactor biosynthesis. Proteins placed by automatic annotation (unreviewed entries).

Sub-pathway: FAD from FMN
Step 1 of 1: FAD synthase (EC 2.7.7.2); riboflavin kinase (EC 2.7.1.26). Genes: F7O84_08460 (A0A7V7QJ71)
  FMN + ATP + H(+) = FAD + diphosphate [RHEA:17237]
  riboflavin + ATP = FMN + ADP + H(+) [RHEA:14357]
